One subsystem of EMBL GEMs Borrelia anserina Es, a genome-scale metabolic model of Borrelia anserina Es: 29 reactions and 6 genes.
The model file names no subsystems; reactions are grouped by the subsystem or pathway that their identifiers have in BiGG, VMH, KEGG or MetaCyc, so a group may be only a fragment of its pathway.

1. Acetaldehyde reversible transport
   Acetaldehyde [extracellular space] ⇌ Acetaldehyde [cytosol]
   Genes: none (spontaneous)

2. N-acetyl-D-mannosamine transport via PTS
   Phosphoenolpyruvate [cytosol] + N-Acetyl-D-mannosamine [extracellular space] → N-Acetyl-D-mannosamine 6-phosphate [cytosol] + Pyruvate [cytosol]

3. Adenine transport in via proton symport
   Adenine [extracellular space] + H+ [extracellular space] → Adenine [cytosol] + H+ [cytosol]

4. D arabinose reversible transport
   D Arabinose [extracellular space] ⇌ D Arabinose [cytosol]

5. Benzoate transport (diffusion)
   Benzoate [extracellular space] ⇌ Benzoate [cytosol]
   Genes: none (spontaneous)

6. Choline transport via proton symport
   Choline [extracellular space] + H+ [extracellular space] ⇌ Choline [cytosol] + H+ [cytosol]

7. CO2 transporter via diffusion
   CO2 [extracellular space] ⇌ CO2 [cytosol]
   Genes: none (spontaneous)

8. Deoxyadenosine transport in via proton symport
   Deoxyadenosine [extracellular space] + H+ [extracellular space] → Deoxyadenosine [cytosol] + H+ [cytosol]

9. Deoxycytidine transport in via proton symport
   Deoxycytidine [extracellular space] + H+ [extracellular space] → Deoxycytidine [cytosol] + H+ [cytosol]

10. D lactate transport via proton symport
   H+ [extracellular space] + D-Lactate [extracellular space] ⇌ H+ [cytosol] + D-Lactate [cytosol]
   Genes: WP_025419765.1

11. Ethanolamine transport via diffusion  extracellular
   Ethanolamine [extracellular space] ⇌ Ethanolamine [cytosol]

12. Ethanol reversible transport
   Ethanol [extracellular space] ⇌ Ethanol [cytosol]

13. Glycolate transport via proton symport, reversible
   Glycolate [extracellular space] + H+ [extracellular space] ⇌ Glycolate [cytosol] + H+ [cytosol]

14. Guanine reversible transport via proton symport
   Guanine [extracellular space] + H+ [extracellular space] → Guanine [cytosol] + H+ [cytosol]
   Genes: WP_041178744.1

15. H2O transport via diffusion
   H2O [extracellular space] ⇌ H2O [cytosol]
   Genes: none (spontaneous)

16. H2St
   Hydrogen sulfide [extracellular space] ⇌ Hydrogen sulfide [cytosol]
   Genes: none (spontaneous)

17. Hypoxanthine reversible transport via proton symport
   H+ [extracellular space] + Hypoxanthine [extracellular space] → H+ [cytosol] + Hypoxanthine [cytosol]
   Genes: WP_041178744.1

18. Potassium reversible transport  via proton symport
   H+ [extracellular space] + Potassium [extracellular space] → H+ [cytosol] + Potassium [cytosol]
   Genes: WP_025419874.1 or (WP_025419873.1 and WP_025419874.1)

19. L lactate reversible transport via proton symport
   H+ [extracellular space] + L-Lactate [extracellular space] ⇌ H+ [cytosol] + L-Lactate [cytosol]

20. Methanol diffusion
   Methanol [extracellular space] ⇌ Methanol [cytosol]

21. Nicotinic acid transport
   Nicotinate [extracellular space] → Nicotinate [cytosol]

22. Sodium proton antiporter  HNA is 11
   Sodium [cytosol] + H+ [extracellular space] → H+ [cytosol] + Sodium [extracellular space]
   Genes: WP_025419794.1

23. Ammonia reversible transport
   Ammonium [extracellular space] ⇌ Ammonium [cytosol]
   Genes: none (spontaneous)

24. NMN transport via NMN glycohydrolase, EC 3.2.2.14
   H2O [cytosol] + NMN [extracellular space] → H+ [cytosol] + Nicotinamide [cytosol] + Alpha-D-Ribose 5-phosphate [cytosol]

25. O2 transport  diffusion
   O2 [extracellular space] ⇌ O2 [cytosol]
   Genes: none (spontaneous)

26. Ornithine transport via diffusion
   Ornithine [extracellular space] ⇌ Ornithine [cytosol]

27. Pantothenate sodium symporter
   Sodium [extracellular space] + (R)-Pantothenate [extracellular space] ⇌ Sodium [cytosol] + (R)-Pantothenate [cytosol]
   Genes: WP_025419963.1

28. L-threonine  via sodium symport
   Sodium [extracellular space] + L-Threonine [extracellular space] → Sodium [cytosol] + L-Threonine [cytosol]

29. Xanthine reversible transport
   Xanthine [extracellular space] ⇌ Xanthine [cytosol]

Subsystem: Transport, extracellular